Organism: Oropetium thomaeum
Source: MapMan bin assignment (PLAZA 5.0)

Genes assigned to this bin (2):
- Ot_Chr3_g06851
- Ot_Un30_g28108

MapMan bin: RNA processing > RNA 3'-end processing > snRNA maturation > DSP snRNA processing complex > component DSP1
Identifier: 16.3.2.1.1
Parent bin: RNA processing > RNA 3'-end processing > snRNA maturation > DSP snRNA processing complex
